FoF1-type ATP synthase in Vogesella XCS3

Genome GCF_020616155.1 (Betaproteobacteria); 9 of 12 orthologous groups present.

- AtpA, FoF1-type ATP synthase, alpha subunit (COG0056; EC 7.1.2.2): LCH97_RS14205 (WP_017509489.1, 513 aa)
- AtpD, FoF1-type ATP synthase, beta subunit (COG0055; EC 7.1.2.2): LCH97_RS14215 (WP_017509487.1, 464 aa)
- AtpG, FoF1-type ATP synthase, gamma subunit (COG0224; EC 7.1.2.2): LCH97_RS14210 (WP_017509488.1, 288 aa)
- AtpH, FoF1-type ATP synthase, delta subunit (COG0712; EC 7.1.2.2): LCH97_RS14200 (WP_017509490.1, 178 aa)
- AtpC, FoF1-type ATP synthase, epsilon subunit (COG0355; EC 7.1.2.2): LCH97_RS14220 (WP_147685211.1, 140 aa)
- AtpB, FoF1-type ATP synthase, membrane subunit a (COG0356; EC 7.1.2.2): LCH97_RS14185 (WP_017509493.1, 270 aa)
- AtpF, FoF1-type ATP synthase, membrane subunit b or b' (COG0711; EC 7.1.2.2): LCH97_RS14195 (WP_147685215.1, 156 aa)
- AtpE, FoF1-type ATP synthase, membrane subunit c/Archaeal/vacuolar-type H+-ATPase, subunit K (COG0636; EC 7.1.2.2): LCH97_RS14190 (WP_026108060.1, 95 aa)
- AtpI, FoF1-type ATP synthase accessory protein AtpI (COG3312; EC 7.1.2.2): LCH97_RS14180 (WP_017509494.1, 120 aa)
Not found in this genome: AtpZ (COG5336), Atp1 (COG5756), AtpR (COG5757)
